Biotin metabolism - Entomospira culicis
KEGG pathway ecul00780
Organism: Entomospira culicis (Prokaryotes > Bacteria > Spirochaetota > Entomospira)
Genes are placed on KEGG's reference pathway by orthology. The organism may not use every step.
Only part of this genome's gene assignments is listed here.
Class: Metabolism > Metabolism of cofactors and vitamins

Biotin (vitamin H or vitamin B7) is the essential cofactor of biotin-dependent carboxylases, such as pyruvate carboxylase and acetyl-CoA carboxylase. Mammals cannot synthesize biotin, while in bacteria, fungi, and plants it is synthesized from pimelate thioester through different pathways. In E. coli and many organisms, pimelate thioester is derived from malonyl-ACP. The pathway starts with the methylation to malonyl-ACP methyl ester, followed by the fatty acid chain elongation cycle to form pimeloyl-ACP methyl ester, which is then demethylated to form pimeloyl-ACP. Pimeloyl-ACP is converted to biotin through the final four steps in the biotin bicyclic ring assembly, which are conserved among biotin-producing organisms. In B. subtilis, biotin is derived from pimeloyl-ACP formed by oxidative cleavage of long-chain acyl-ACPs. Some bacteria synthesize biotin from pimeloyl-CoA derived from pimelate. Biotin is covalently attached to biotin-dependent carboxylase by biotin protein ligase, also known as holocarboxylase synthase in mammals, to form an active holocarboxylase. After degradation of the biotinylated carboxylase into biocytin, it is further degraded by biotinidase to release free biotin, which is recycled in holocarboxylase synthesis. Biotin is catabolized by beta-oxidation of the valeric acid side chain or oxidation of sulfur in the heterocyclic ring.

## Pimeloyl-ACP biosynthesis, BioC-BioH pathway, malonyl-ACP => pimeloyl-ACP (module M00572, partly present)
(1) Malonyl-[acyl-carrier protein] => Malonyl-[acp] methyl ester. Reaction R09543.
(2) Malonyl-[acp] methyl ester => 3-Ketoglutaryl-[acp] methyl ester. Malonyl-[acp] methyl ester + Malonyl-[acyl-carrier protein] <=> 3-Ketoglutaryl-[acp] methyl ester + CO2 + Acyl-carrier protein (R10115, EC 2.3.1.179). Catalysed by 3-oxoacyl-[acyl-carrier-protein] synthase II: fabF (PVA46_06150).
(3) 3-Ketoglutaryl-[acp] methyl ester => 3-Hydroxyglutaryl-[acp] methyl ester. 3-Ketoglutaryl-[acp] methyl ester + NADPH + H+ <=> 3-Hydroxyglutaryl-[acp] methyl ester + NADP+ (R10116, EC 1.1.1.100). Catalysed by 3-oxoacyl-[acyl-carrier protein] reductase: fabG (PVA46_06155).
(4) 3-Hydroxyglutaryl-[acp] methyl ester => Enoylglutaryl-[acp] methyl ester. 3-Hydroxyglutaryl-[acp] methyl ester <=> Enoylglutaryl-[acp] methyl ester + H2O (R10117, EC 4.2.1.59). Catalysed by 3-hydroxyacyl-[acyl-carrier-protein] dehydratase: fabZ (PVA46_06145).
(5) Enoylglutaryl-[acp] methyl ester => Glutaryl-[acp] methyl ester. Reaction R10118.
(6) Glutaryl-[acp] methyl ester => 3-Ketopimeloyl-[acp] methyl ester. Glutaryl-[acp] methyl ester + Malonyl-[acyl-carrier protein] <=> 3-Ketopimeloyl-[acp] methyl ester + CO2 + Acyl-carrier protein (R10119, EC 2.3.1.179). Catalysed by 3-oxoacyl-[acyl-carrier-protein] synthase II: fabF.
(7) 3-Ketopimeloyl-[acp] methyl ester => 3-Hydroxypimeloyl-[acp] methyl ester. 3-Ketopimeloyl-[acp] methyl ester + NADPH + H+ <=> 3-Hydroxypimeloyl-[acp] methyl ester + NADP+ (R10120, EC 1.1.1.100). Catalysed by 3-oxoacyl-[acyl-carrier protein] reductase: fabG.
(8) 3-Hydroxypimeloyl-[acp] methyl ester => Enoylpimeloyl-[acp] methyl ester. 3-Hydroxypimeloyl-[acp] methyl ester <=> Enoylpimeloyl-[acp] methyl ester + H2O (R10121, EC 4.2.1.59). Catalysed by 3-hydroxyacyl-[acyl-carrier-protein] dehydratase: fabZ.
(9) Enoylpimeloyl-[acp] methyl ester => Pimeloyl-[acyl-carrier protein] methyl ester. Reaction R10122.
(10) Pimeloyl-[acyl-carrier protein] methyl ester => Pimeloyl-[acyl-carrier protein]. Reaction R09725.

## Further reactions
  Dethiobiotin => Biotin. Dethiobiotin + Sulfur donor + 2 S-Adenosyl-L-methionine + 2 e- + 2 H+ <=> Biotin + 2 L-Methionine + 2 5'-Deoxyadenosine (R01078, EC 2.8.1.6). Catalysed by biotin synthase: hydE (PVA46_03535).
